A KEGG organism pathway
Organism: Serpula lacrymans (Eukaryotes > Fungi > Basidiomycetes > Agaricomycetes)
The steps and any description are KEGG's general ones. This genome's genes are matched to them by orthology.
Only part of this genome's gene assignments is listed here.

Reaction sequence 1:
1. Phosphatidylethanolamine => Phosphatidyl-N-methylethanolamine. S-Adenosyl-L-methionine + Phosphatidylethanolamine <=> S-Adenosyl-L-homocysteine + Phosphatidyl-N-methylethanolamine (R02056, EC 2.1.1.17). Catalysed by phosphatidylethanolamine/phosphatidyl-N-methylethanolamine N-methyltransferase: SERLADRAFT_413421; phosphatidylethanolamine N-methyltransferase: SERLADRAFT_442275.
2. Phosphatidyl-N-methylethanolamine => Phosphatidyl-N-dimethylethanolamine. S-Adenosyl-L-methionine + Phosphatidyl-N-methylethanolamine <=> S-Adenosyl-L-homocysteine + Phosphatidyl-N-dimethylethanolamine (R03424, EC 2.1.1.71). Catalysed by phosphatidylethanolamine/phosphatidyl-N-methylethanolamine N-methyltransferase: SERLADRAFT_413421.
3. Phosphatidyl-N-dimethylethanolamine => Phosphatidylcholine. S-Adenosyl-L-methionine + Phosphatidyl-N-dimethylethanolamine <=> S-Adenosyl-L-homocysteine + Phosphatidylcholine (R01320, EC 2.1.1.71). Catalysed by phosphatidylethanolamine/phosphatidyl-N-methylethanolamine N-methyltransferase: SERLADRAFT_413421.

Reaction sequence 2:
1. Phosphatidate => CDP-diacylglycerol. CTP + Phosphatidate <=> Diphosphate + CDP-diacylglycerol (R01799, EC 2.7.7.41). Catalysed by phosphatidate cytidylyltransferase: SERLADRAFT_465220.
2. CDP-diacylglycerol => Phosphatidylserine. CDP-diacylglycerol + L-Serine <=> CMP + Phosphatidylserine (R01800, EC 2.7.8.8). Catalysed by CDP-diacylglycerol---serine O-phosphatidyltransferase: SERLADRAFT_363143.
3. Phosphatidylserine => Phosphatidylethanolamine. Phosphatidylserine <=> Phosphatidylethanolamine + CO2 (R02055, EC 4.1.1.65). Catalysed by phosphatidylserine decarboxylase: SERLADRAFT_361384, SERLADRAFT_362309, SERLADRAFT_409365, SERLADRAFT_418392, SERLADRAFT_441748, SERLADRAFT_445087, SERLADRAFT_476857.

Reaction sequence 3 (genes listed for only part of it):
1. Choline => Choline phosphate. ATP + Choline <=> ADP + Choline phosphate (R01021, EC 2.7.1.32). Catalysed by choline kinase: SERLADRAFT_477932.
2. Choline phosphate => CDP-choline. CTP + Choline phosphate <=> Diphosphate + CDP-choline (R01890, EC 2.7.7.15). Catalysed by choline-phosphate cytidylyltransferase: SERLADRAFT_472623.
3. CDP-choline => Phosphatidylcholine. Reaction R01321.

Further reactions:
CDP-ethanolamine => Phosphatidylethanolamine. CDP-ethanolamine + 1,2-Diacyl-sn-glycerol <=> CMP + Phosphatidylethanolamine (R02057, EC 2.7.8.1). Catalysed by ethanolaminephosphotransferase: SERLADRAFT_480210.
Acetylcholine => Choline. Acetylcholine + H2O <=> Choline + Acetate (R01026, EC 3.1.1.7). Catalysed by acetylcholinesterase: SERLADRAFT_408717, SERLADRAFT_414696, SERLADRAFT_438756, SERLADRAFT_458341.
Phosphatidylcholine => Phosphatidate. Phosphatidylcholine + H2O <=> Phosphatidate + Choline (R01310, EC 3.1.4.4). Catalysed by phospholipase D1/2: SERLADRAFT_362129, SERLADRAFT_416597.
Phosphatidate => 1,2-Diacyl-sn-glycerol. Phosphatidate + H2O <=> 1,2-Diacyl-sn-glycerol + Orthophosphate (R02239, EC 3.1.3.4). Catalysed by phosphatidate phosphatase LPIN: SERLADRAFT_446852.
1,2-Diacyl-sn-glycerol => Phosphatidate. CTP + 1,2-Diacyl-sn-glycerol <=> CDP + Phosphatidate (R09944, EC 2.7.1.174). Catalysed by diacylglycerol kinase (CTP): SERLADRAFT_414556.
1-Acyl-sn-glycero-3-phosphocholine => Phosphatidylcholine. Acyl-CoA + 1-Acyl-sn-glycero-3-phosphocholine <=> CoA + Phosphatidylcholine (R01318, EC 2.3.1.23). Catalysed by lysophospholipid acyltransferase: SERLADRAFT_460099.
1-Acyl-sn-glycero-3-phosphocholine => sn-Glycero-3-phosphocholine. 1-Acyl-sn-glycero-3-phosphocholine + H2O <=> sn-Glycero-3-phosphocholine + Fatty acid (R02746, EC 3.1.1.5). Catalysed by lysophospholipase I: SERLADRAFT_414252; lysophospholipid hydrolase: SERLADRAFT_444641.
sn-Glycero-3-phosphocholine => sn-Glycerol 3-phosphate + Choline. sn-Glycero-3-phosphocholine + H2O <=> Choline + sn-Glycerol 3-phosphate (R01030, EC 3.1.4.2). Catalysed by glycerophosphocholine phosphodiesterase GPCPD1: SERLADRAFT_460326.
1-Acyl-sn-glycerol 3-phosphate => Phosphatidate. Phosphatidate + CoA <=> 1-Acyl-sn-glycerol 3-phosphate + Acyl-CoA (R02241, EC 2.3.1.51). Catalysed by lysophosphatidate acyltransferase: SERLADRAFT_462327; lysophospholipid acyltransferase: SERLADRAFT_460099.
sn-Glycerol 3-phosphate <=> Glycerone phosphate. sn-Glycerol 3-phosphate + FAD <=> Glycerone phosphate + FADH2 (R00848, EC 1.1.5.3). Catalysed by glycerol-3-phosphate dehydrogenase: SERLADRAFT_479523.
sn-Glycerol 3-phosphate => 1-Acyl-sn-glycerol 3-phosphate. sn-Glycerol 3-phosphate + Acyl-CoA <=> 1-Acyl-sn-glycerol 3-phosphate + CoA (R00851, EC 2.3.1.15). Catalysed by glycerol-3-phosphate O-acyltransferase / dihydroxyacetone phosphate acyltransferase: SERLADRAFT_442786, SERLADRAFT_443932, SERLADRAFT_466337, SERLADRAFT_466873.
2-Acyl-sn-glycero-3-phosphocholine => sn-Glycero-3-phosphocholine. 2-Acyl-sn-glycero-3-phosphocholine + H2O <=> sn-Glycero-3-phosphocholine + Fatty acid (R02747, EC 3.1.1.5). Catalysed by lysophospholipid hydrolase: SERLADRAFT_444641.
Phosphatidylethanolamine => Phosphatidate. Phosphatidylethanolamine + H2O <=> Ethanolamine + Phosphatidate (R02051, EC 3.1.4.4). Catalysed by phospholipase D1/2: SERLADRAFT_362129, SERLADRAFT_416597.
1-Acyl-sn-glycero-3-phosphoethanolamine => sn-Glycero-3-phosphoethanolamine. 1-Acyl-sn-glycero-3-phosphoethanolamine + H2O <=> Fatty acid + sn-Glycero-3-phosphoethanolamine (R03416, EC 3.1.1.5). Catalysed by lysophospholipase I: SERLADRAFT_414252; lysophospholipid hydrolase: SERLADRAFT_444641.
sn-Glycero-3-phosphoethanolamine => Ethanolamine + sn-Glycerol 3-phosphate. sn-Glycero-3-phosphoethanolamine + H2O <=> Ethanolamine + sn-Glycerol 3-phosphate (R01470, EC 3.1.4.2). Catalysed by glycerophosphocholine phosphodiesterase GPCPD1: SERLADRAFT_460326.
1-Acyl-sn-glycero-3-phosphoethanolamine => Phosphatidylethanolamine. Phosphatidylethanolamine + CoA <=> 1-Acyl-sn-glycero-3-phosphoethanolamine + Acyl-CoA (R04480, EC 2.3.1.23). Catalysed by lysophospholipid acyltransferase: SERLADRAFT_460099.
2-Acyl-sn-glycero-3-phosphoethanolamine => sn-Glycero-3-phosphoethanolamine. 2-Acyl-sn-glycero-3-phosphoethanolamine + H2O <=> Fatty acid + sn-Glycero-3-phosphoethanolamine (R03417, EC 3.1.1.5). Catalysed by lysophospholipid hydrolase: SERLADRAFT_444641.
Phosphatidylethanolamine => Phosphatidylserine. Phosphatidylethanolamine + L-Serine <=> Phosphatidylserine + Ethanolamine (R07376, EC 2.7.8.29). Catalysed by phosphatidylserine synthase 2: SERLADRAFT_479838.
CDP-diacylglycerol => Phosphatidylglycerophosphate. CDP-diacylglycerol + sn-Glycerol 3-phosphate <=> CMP + Phosphatidylglycerophosphate (R01801, EC 2.7.8.5). Catalysed by CDP-diacylglycerol---glycerol-3-phosphate 3-phosphatidyltransferase: SERLADRAFT_357874.
Phosphatidylglycerophosphate => Phosphatidylglycerol. Phosphatidylglycerophosphate + H2O <=> Phosphatidylglycerol + Orthophosphate (R02029, EC 3.1.3.27). Catalysed by phosphatidylglycerophosphatase: SERLADRAFT_436234.
CDP-diacylglycerol + Phosphatidylglycerol => Cardiolipin. Phosphatidylglycerol + CDP-diacylglycerol <=> Cardiolipin + CMP (R02030, EC 2.7.8.41). Catalysed by cardiolipin synthase (CMP-forming): SERLADRAFT_473617.
Cardiolipin => Monolysocardiolipin. Cardiolipin + H2O <=> Monolysocardiolipin + Fatty acid (R09038, EC 3.1.1.-). Catalysed by cardiolipin-specific phospholipase: SERLADRAFT_460525.
CDP-diacylglycerol => 1-Phosphatidyl-D-myo-inositol. CDP-diacylglycerol + myo-Inositol <=> CMP + 1-Phosphatidyl-D-myo-inositol (R01802, EC 2.7.8.11). Catalysed by CDP-diacylglycerol--inositol 3-phosphatidyltransferase: SERLADRAFT_475428.
1-Acylglycerophosphoinositol => 1-Phosphatidyl-D-myo-inositol. Acyl-CoA + 1-Acylglycerophosphoinositol <=> CoA + 1-Phosphatidyl-D-myo-inositol (R09034, EC 2.3.1.-). Catalysed by lysophospholipid acyltransferase: SERLADRAFT_460099.
1-Acyl-sn-glycero-3-phosphoserine => Phosphatidylserine. Acyl-CoA + 1-Acyl-sn-glycero-3-phosphoserine <=> CoA + Phosphatidylserine (R09035, EC 2.3.1.-). Catalysed by lysophospholipid acyltransferase: SERLADRAFT_460099.
1-Acyl-sn-glycero-3-phosphoglycerol => Phosphatidylglycerol. Acyl-CoA + 1-Acyl-sn-glycero-3-phosphoglycerol <=> CoA + Phosphatidylglycerol (R09036, EC 2.3.1.-). Catalysed by lysophospholipid acyltransferase: SERLADRAFT_460099.

Other genes on the map:
SERLADRAFT_360527: hypothetical protein [K13333; EC 3.1.1.5]

The pathway described above: Glycerophospholipid metabolism - Serpula lacrymans
KEGG pathway sla00564
Class: Metabolism > Lipid metabolism

Modules complete in this genome:
Phosphatidylcholine (PC) biosynthesis, PE => PC (M00091)
Phosphatidylethanolamine (PE) biosynthesis, PA => PS => PE (M00093)
